Bacterial secretion system - Planococcus faecalis
KEGG pathway pfae03070
Organism: Planococcus faecalis (Prokaryotes > Bacteria > Bacilli > Planococcus)
Derived from the reference map by orthology, which does not show that the pathway is active here.
Class: Environmental Information Processing > Membrane transport

Gram-negative bacteria secrete a wide range of proteins whose functions include biogenesis of organelles, such as pilli and flagella, nutrient acquisition, virulence, and efflux of drugs and other toxins. Six distinct secretion systems have been shown to mediate protein export through the inner and outer membranes of Gram-negative bacteria. These pathways are highly conserved throughout the Gram-negative bacterial species. In Gram-positive bacteria, secreted proteins are commonly translocated across the single membrane by the Sec pathway or the two-arginine (Tat) pathway.

## Genes
AJGP001_07315: protein translocase subunit SecDF [K12257]
AJGP001_00555: preprotein translocase subunit SecE [K03073]
AJGP001_05640: preprotein translocase subunit SecG [K03075]
AJGP001_00775: preprotein translocase subunit SecY [K03076]
AJGP001_07305: preprotein translocase subunit YajC [K03210]
AJGP001_02550: OxaA precursor [K03217]
AJGP001_17340: OxaA precursor [K03217]
AJGP001_12580: preprotein translocase subunit SecA [K03070; EC 7.4.2.8]
AJGP001_13000: accessory Sec system translocase SecA2 [K03070; EC 7.4.2.8]
AJGP001_11415: signal recognition particle-docking protein FtsY [K03110]
AJGP001_11405: signal recognition particle protein [K03106; EC 3.6.5.4]
AJGP001_02025: Sec-independent protein translocase TatA [K03116]
AJGP001_02845: Sec-independent protein translocase TatA [K03116]
AJGP001_02030: twin arginine-targeting protein translocase TatC [K03118]
AJGP001_02850: twin arginine-targeting protein translocase TatC [K03118]
